Prephenate biosynthesis in Tuber magnatum

Class: Metabolic intermediate biosynthesis. Proteins placed by automatic annotation (unreviewed entries).

Sub-pathway: prephenate from chorismate
Step 1 of 1: chorismate mutase (EC 5.4.99.5). Genes: C7212DRAFT_273359 (A0A317SZB9)
  chorismate = prephenate [RHEA:13897]
